# glysoja_007875 targets

Organism: Glycine soja
Source: PlantRegMap
Method: promoter motif matches that lie in conserved elements or pass the FunTFBS conservation filter

Targets with a functional binding site (FunTFBS) (18):
glysoja_000267, glysoja_001429, glysoja_001959, glysoja_004897, glysoja_009445, glysoja_009678, glysoja_017770, glysoja_018186, glysoja_021729, glysoja_021756, glysoja_021912, glysoja_032942, glysoja_033458, glysoja_034491, glysoja_036051, glysoja_048532, glysoja_049132, glysoja_049178

Targets with a motif in a conserved element (58):
glysoja_012949, glysoja_016285, glysoja_013031, glysoja_034085, glysoja_004778, glysoja_038765, glysoja_026031, glysoja_023415, glysoja_022620, glysoja_039204, glysoja_005737, glysoja_042666, glysoja_039420, glysoja_007674, glysoja_023162, glysoja_027532, glysoja_036045, glysoja_020212, glysoja_034902, glysoja_015657, glysoja_049369, glysoja_005937, glysoja_025328, glysoja_045677, glysoja_030737,
glysoja_030396, glysoja_020269, glysoja_007755, glysoja_028104, glysoja_040347, glysoja_022539, glysoja_005787, glysoja_017235, glysoja_016804, glysoja_047781, glysoja_027315, glysoja_017029, glysoja_000885, glysoja_029661, glysoja_032427, glysoja_001095, glysoja_039939, glysoja_014919, glysoja_006786, glysoja_019878, glysoja_041843, glysoja_028714, glysoja_048557, glysoja_037968, glysoja_023386,
glysoja_042950, glysoja_015662, glysoja_026148, glysoja_000205, glysoja_020623, glysoja_019342, glysoja_002676, glysoja_018952
